A KEGG organism pathway
Organism: Desulfotomaculum nigrificans (Prokaryotes > Bacteria > Clostridia > Desulfotomaculum)
Derived from the reference map by orthology, which does not show that the pathway is active here.
Only part of this genome's gene assignments is listed here.

[Reactions]
L-Aspartate => 4-Phospho-L-aspartate. ATP + L-Aspartate <=> ADP + 4-Phospho-L-aspartate (R00480, EC 2.7.2.4). Catalysed by aspartate kinase: Desca_1475, Desca_1999.
Sulfate => Adenylyl sulfate. ATP + Sulfate <=> Diphosphate + Adenylyl sulfate (R00529, EC 2.7.7.4). Catalysed by sulfate adenylyltransferase: Desca_2379.
Pyruvate + L-Aspartate 4-semialdehyde => (2S,4S)-4-Hydroxy-2,3,4,5-tetrahydrodipicolinate. L-Aspartate 4-semialdehyde + Pyruvate <=> (2S,4S)-4-Hydroxy-2,3,4,5-tetrahydrodipicolinate + H2O (R10147, EC 4.3.3.7). Catalysed by 4-hydroxy-tetrahydrodipicolinate synthase: Desca_1474.
(2S,4S)-4-Hydroxy-2,3,4,5-tetrahydrodipicolinate => 2,3,4,5-Tetrahydrodipicolinate. 2,3,4,5-Tetrahydrodipicolinate + NAD+ + H2O <=> (2S,4S)-4-Hydroxy-2,3,4,5-tetrahydrodipicolinate + NADH + H+ (R04198, EC 1.17.1.8). Catalysed by 4-hydroxy-tetrahydrodipicolinate reductase: Desca_1479.
(2S,4S)-4-Hydroxy-2,3,4,5-tetrahydrodipicolinate => 2,3,4,5-Tetrahydrodipicolinate. 2,3,4,5-Tetrahydrodipicolinate + NADP+ + H2O <=> (2S,4S)-4-Hydroxy-2,3,4,5-tetrahydrodipicolinate + NADPH + H+ (R04199, EC 1.17.1.8). Catalysed by 4-hydroxy-tetrahydrodipicolinate reductase: Desca_1479.
(S)-4-Hydroxymandelate => 4-Hydroxyphenylglyoxylate. (S)-4-Hydroxymandelate + Oxygen <=> 4-Hydroxyphenylglyoxylate + Hydrogen peroxide (R06633, EC 1.1.3.46). Catalysed by 4-hydroxymandelate oxidase: Desca_1949.

[Other genes on the map]
Desca_1476: aspartate-semialdehyde dehydrogenase [K00133; EC 1.2.1.11]

Name of this pathway: Monobactam biosynthesis - Desulfotomaculum nigrificans
KEGG pathway dca00261
Class: Metabolism > Biosynthesis of other secondary metabolites
